Organism: Aliivibrio fischeri ES114, genome GCF_000011805.1 (Gammaproteobacteria); 10 of 12 orthologous groups of one pathway present.

- MenF, Isochorismate synthase (COG1169; EC 5.4.4.2): VF_RS08690 (WP_011262227.1, 440 aa)
  chorismate = isochorismate
- MenD, 2-succinyl-5-enolpyruvyl-6-hydroxy-3-cyclohexene-1-carboxylate synthase (COG1165; EC 2.2.1.9): VF_RS08685 (WP_011262226.1, 577 aa)
  isochorismate + 2-oxoglutarate + H(+) = 5-enolpyruvoyl-6-hydroxy-2-succinyl-cyclohex-3-ene-1-carboxylate + CO2
- MenH, 2-succinyl-6-hydroxy-2,4-cyclohexadiene-1-carboxylate synthase (COG0596; EC 4.2.99.20): VF_RS00585 (WP_011260983.1, 257 aa), VF_RS04270 (WP_011261497.1, 258 aa), VF_RS08680 (WP_011262225.1, 264 aa), VF_RS08885 (WP_011262260.1, 289 aa), VF_RS08915 (WP_005420070.1, 265 aa), VF_RS08975 (WP_011262276.1, 510 aa), VF_RS17420 (WP_011263616.1, 281 aa)
  5-enolpyruvoyl-6-hydroxy-2-succinyl-cyclohex-3-ene-1-carboxylate = (1R,6R)-6-hydroxy-2-succinyl-cyclohexa-2,4-diene-1-carboxylate + pyruvate
- MenC, O-succinylbenzoate synthase (COG1441; EC 4.2.1.113): VF_RS08670 (WP_011262223.1, 324 aa)
  (1R,6R)-6-hydroxy-2-succinyl-cyclohexa-2,4-diene-1-carboxylate = 2-succinylbenzoate + H2O
- MenE/FadK, O-succinylbenzoic acid-CoA ligase (COG0318; EC 6.2.1.26): VF_RS08665 (WP_011262222.1, 466 aa), VF_RS08880 (WP_005420056.1, 560 aa), VF_RS11725 (WP_011262671.1, 514 aa)
  2-succinylbenzoate + ATP + CoA = 2-succinylbenzoyl-CoA + AMP + diphosphate
- MenB, 1,4-dihydroxy-2-naphthoyl-CoA synthase (COG0447; EC 4.1.3.36): VF_RS08675 (WP_005419975.1, 288 aa)
  2-succinylbenzoyl-CoA + H(+) = 1,4-dihydroxy-2-naphthoyl-CoA + H2O
- FadM, 1,4-dihydroxy-2-naphthoyl-CoA hydrolase (COG0824; EC 3.1.2.28): VF_RS04465 (WP_155676429.1, 131 aa), VF_RS04995 (WP_011261599.1, 136 aa)
  1,4-dihydroxy-2-naphthoyl-CoA + H2O = 1,4-dihydroxy-2-naphthoate + CoA + H(+)
- MenA, 1,4-dihydroxy-2-naphthoate polyprenyltransferase (COG1575; EC 2.5.1.74): VF_RS01040 (WP_011261062.1, 302 aa)
  an all-trans-polyprenyl diphosphate + 1,4-dihydroxy-2-naphthoate + H(+) = a 2-demethylmenaquinol + CO2 + diphosphate
- Add, 6-amino-6-deoxyfutalosine deaminase (COG1816; EC 3.5.4.40): VF_RS00460 (WP_011260963.1, 333 aa)
  6-amino-6-deoxyfutalosine + H2O + H(+) = futalosine + NH4(+)
- MtnN, Futalosine hydrolase (COG0775; EC 3.2.2.26): VF_RS08600 (WP_005419950.1, 271 aa), VF_RS11055 (WP_011262577.1, 231 aa)
  futalosine + H2O = dehypoxanthine futalosine + hypoxanthine
Not found in this genome: MqnA (COG1427), MqnD (COG2107)

Pathway or system: Menaquinone biosynthesis.
